Pantothenate/CoA biosynthesis in Terrihabitans soli IZ6

Genome GCF_014191545.1 (Alphaproteobacteria); 8 of 13 orthologous groups present.

- PanB, Ketopantoate hydroxymethyltransferase (COG0413; EC 2.1.2.11): IZ6_RS07835 (WP_222877424.1, 275 aa)
  (6R)-5,10-methylene-5,6,7,8-tetrahydrofolate + 3-methyl-2-oxobutanoate + H2O = 2-dehydropantoate + (6S)-5,6,7,8-tetrahydrofolate
- PanE, Ketopantoate reductase (COG1893; EC 1.1.1.169): IZ6_RS01280 (WP_222876226.1, 324 aa), IZ6_RS02045 (WP_222876368.1, 357 aa)
  (R)-pantoate + NADP(+) = 2-dehydropantoate + NADPH + H(+)
- PanD, Aspartate 1-decarboxylase (COG0853; EC 4.1.1.11): IZ6_RS11440 (WP_222875183.1, 119 aa)
  L-aspartate + H(+) = beta-alanine + CO2
- PanC, Pantothenate synthetase (pantoate--beta-alanine ligase, AMP-forming) (COG0414; EC 6.3.2.1): IZ6_RS09420 (WP_222874811.1, 285 aa)
  (R)-pantoate + beta-alanine + ATP = (R)-pantothenate + AMP + diphosphate + H(+)
- CoaA, Pantothenate kinase (COG1072; EC 2.7.1.33): IZ6_RS00335 (WP_225873949.1, 316 aa)
  (R)-pantothenate + ATP = (R)-4'-phosphopantothenate + ADP + H(+)
- CoaBC, Phosphopantothenoylcysteine synthetase (COG0452; EC 4.1.1.36;EC 6.3.2.5): IZ6_RS15865 (WP_222875994.1, 402 aa)
  N-[(R)-4-phosphopantothenoyl]-L-cysteine + H(+) = (R)-4'-phosphopantetheine + CO2; (R)-4'-phosphopantothenate + L-cysteine + CTP = N-[(R)-4-phosphopantothenoyl]-L-cysteine + CMP + diphosphate + H(+)
- CoaD, Phosphopantetheine adenylyltransferase (COG0669; EC 2.7.7.3): IZ6_RS08280 (WP_222874602.1, 167 aa)
  (R)-4'-phosphopantetheine + ATP + H(+) = 3'-dephospho-CoA + diphosphate
- CoaE, Dephospho-CoA kinase (COG0237; EC 2.7.1.24): IZ6_RS00265 (WP_222876044.1, 197 aa)
  3'-dephospho-CoA + ATP = ADP + CoA + H(+)
Not found in this genome: GadA (COG0076), aPPS (COG1701), PanK (COG5146), PoK (COG1829), CAB4 (COG1019)
